# Solute transport > porins

Organism: Sequoiadendron giganteum
Source: MapMan bin assignment (PLAZA 5.0)

Solute transport > porins > voltage-gated anion channel (VDAC) (5):
SEGI_20682, SEGI_20708, SEGI_29741, SEGI_37330, SEGI_39106

Solute transport > porins > outer membrane porin (OEP23) (1):
SEGI_40855

Solute transport > porins > outer membrane porin (OEP24) (1):
SEGI_08825

Solute transport > porins > outer membrane porin (OEP40) (1):
SEGI_35073

Identifier: 24.4
Parent bin: Solute transport
Child terms with annotated genes: Solute transport > porins > voltage-gated anion channel (VDAC) (5); Solute transport > porins > outer membrane porin (OEP23) (1); Solute transport > porins > outer membrane porin (OEP24) (1); Solute transport > porins > outer membrane porin (OEP40) (1)
